EMBL GEMs Mycobacterium intracellulare ATCC 13950: Cofactor and Prosthetic Group Biosynthesis
Organism: Mycobacterium intracellulare ATCC 13950
115 reactions and 102 genes.
The model file names no subsystems; reactions are grouped by the subsystem or pathway that their identifiers have in BiGG, VMH, KEGG or MetaCyc, so a group may be only a fragment of its pathway.

1. 4-amino-4-deoxychorismate synthase, EC 2.6.1.85
   Chorismate + L-Glutamine → 4-amino-4-deoxychorismate + L-Glutamate  (cytosol)
   Genes: OCU_RS25080 [WP_008262550_1] and OCU_RS29920 [WP_014379306_1]

2. 4-aminobenzoate synthase, EC 4.1.3.38
   4-amino-4-deoxychorismate → 4-Aminobenzoate + H+ + Pyruvate  (cytosol)
   Genes: mltG [WP_008258249_1] or OCU_RS28255 [WP_014379101_1]

3. Dihydropteroate synthase, EC 2.5.1.15
   4-Aminobenzoate + 6-hydroxymethyl-dihydropterin pyrophosphate → Dihydropteroate + Diphosphate  (cytosol)
   Genes: WP_009956206.1 or folP [WP_085976422_1]

4. Dihydrofolate synthase, EC 6.3.2.17
   ATP + Dihydropteroate + L-Glutamate → ADP + 7,8-Dihydrofolate + H+ + Phosphate  (cytosol)
   Genes: folC [WP_009955948_1]

5. Dihydrofolate reductase, EC 1.5.1.3
   7,8-Dihydrofolate + H+ + NADPH ⇌ NADP+ + 5,6,7,8-Tetrahydrofolate  (cytosol)
   Genes: OCU_RS41875 [WP_008258621_1]

6. 1-deoxy-D-xylulose 5-phosphate synthase, EC 2.2.1.7
   Glyceraldehyde 3-phosphate + H+ + Pyruvate → CO2 + 1-deoxy-D-xylulose 5-phosphate  (cytosol)
   Genes: dxs [WP_009955812_1]

7. 1-deoxy-D-xylulose reductoisomerase, EC 1.1.1.267
   1-deoxy-D-xylulose 5-phosphate + H+ + NADPH → 2-C-methyl-D-erythritol 4-phosphate + NADP+  (cytosol)
   Genes: dxr [WP_009952681_1]

8. 2-C-methyl-D-erythritol 4-phosphate cytidylyltransferase, EC 2.7.7.60
   2-C-methyl-D-erythritol 4-phosphate + CTP + H+ → 4-(cytidine 5'-diphospho)-2-C-methyl-D-erythritol + Diphosphate  (cytosol)
   Genes: ispD [WP_008263535_1]

9. 4-(cytidine 5'-diphospho)-2-C-methyl-D-erythritol kinase, EC 2.7.1.148
   4-(cytidine 5'-diphospho)-2-C-methyl-D-erythritol + ATP → 2-phospho-4-(cytidine 5'-diphospho)-2-C-methyl-D-erythritol + ADP + H+  (cytosol)
   Genes: WP_008254195.1

10. 2-C-methyl-D-erythritol 2,4-cyclodiphosphate synthase, EC 4.6.1.12
   2-phospho-4-(cytidine 5'-diphospho)-2-C-methyl-D-erythritol → 2-C-methyl-D-erythritol 2,4-cyclodiphosphate + CMP  (cytosol)
   Genes: ispF [WP_014378997_1]

11. 2C-methyl-D-erythritol 2,4 cyclodiphosphate dehydratase
   2-C-methyl-D-erythritol 2,4-cyclodiphosphate + NADH → 1-hydroxy-2-methyl-2-(E)-butenyl 4-diphosphate + H2O + NAD+  (cytosol)
   Genes: ispG [WP_014380681_1]

12. 1-hydroxy-2-methyl-2-(E)-butenyl 4-diphosphate reductase (dmpp), EC 1.17.1.2
   H+ + 1-hydroxy-2-methyl-2-(E)-butenyl 4-diphosphate + NADH → Dimethylallyl diphosphate + H2O + NAD+  (cytosol)
   Genes: OCU_RS30590 [WP_008254378_1] or rpsA [WP_008257673_1]

13. Dimethylallyltranstransferase, EC 2.5.1.1
   Dimethylallyl diphosphate + Isopentenyl diphosphate → Geranyl diphosphate + Diphosphate  (cytosol)
   Genes: idsA2 [WP_008256115_1] or WP_009955838.1

14. Geranyltranstransferase, EC 2.5.1.10
   Geranyl diphosphate + Isopentenyl diphosphate → Farnesyl diphosphate + Diphosphate  (cytosol)
   Genes: OCU_RS30490 [WP_008254334_1] or idsA2 [WP_008256115_1] or WP_009955838.1 or OCU_RS43030 [WP_014380753_1]

15. Octaprenyl pyrophosphate synthase, EC 2.5.1.90
   Farnesyl diphosphate + 5 Isopentenyl diphosphate → All-trans-Octaprenyl diphosphate + 5 Diphosphate  (cytosol)
   Genes: grcC1 [WP_008261013_1]

16. 1,4-dihydroxy-2-naphthoate octaprenyltransferase
   1,4-Dihydroxy-2-naphthoate + All-trans-Octaprenyl diphosphate → 2-Demethylmenaquinone 8 + CO2 + H+ + Diphosphate  (cytosol)
   Genes: OCU_RS46750 [WP_009952549_1]

17. Isopentenyl-diphosphate D-isomerase, EC 5.3.3.2
   Isopentenyl diphosphate ⇌ Dimethylallyl diphosphate  (cytosol)
   Genes: fni [WP_014383022_1]

18. 1-hydroxy-2-methyl-2-(E)-butenyl 4-diphosphate reductase (ipdp), EC 1.17.1.2
   H+ + 1-hydroxy-2-methyl-2-(E)-butenyl 4-diphosphate + NADH → H2O + Isopentenyl diphosphate + NAD+  (cytosol)
   Genes: OCU_RS30590 [WP_008254378_1] or rpsA [WP_008257673_1]

19. Pyridoxine 5'-phosphate synthase
   1-deoxy-D-xylulose 5-phosphate + NAD+ + O-Phospho-4-hydroxy-L-threonine → CO2 + H+ + 2 H2O + NADH + Pyridoxine 5'-phosphate + Phosphate  (cytosol)

20. Pyridoxine 5'-phosphate oxidase, EC 1.4.3.5
   O2 + Pyridoxine 5'-phosphate → Hydrogen peroxide + Pyridoxal 5'-phosphate  (cytosol)
   Genes: pdxH [WP_036397685_1]

21. D-alanine transaminase
   D-Alanine + Pyridoxal 5'-phosphate → Pyridoxamine 5'-phosphate + Pyruvate  (cytosol)

22. Hypothetical enyme, EC 3.1.3.74
   H2O + Pyridoxamine 5'-phosphate → Phosphate + Pyridoxamine  (cytosol)

23. Pyridoxamine 5'-phosphate oxidase, EC 1.4.3.5
   H2O + O2 + Pyridoxamine 5'-phosphate → Hydrogen peroxide + Ammonium + Pyridoxal 5'-phosphate  (cytosol)
   Genes: pdxH [WP_036397685_1]

24. Pyridoxal 5-phosphate phosphatase, EC 3.1.3.74
   H2O + Pyridoxal 5'-phosphate → Phosphate + Pyridoxal  (cytosol)
   Genes: OCU_RS26050 [WP_008263000_1]

25. Pyridoxal kinase, EC 2.7.1.35
   ATP + Pyridoxal → ADP + H+ + Pyridoxal 5'-phosphate  (cytosol)

26. Pyridoxine 5-phosphate phosphatase, EC 3.1.3.74
   H2O + Pyridoxine 5'-phosphate → Phosphate + Pyridoxine  (cytosol)
   Genes: OCU_RS26050 [WP_008263000_1]

27. Thiazole phosphate synthesis
   ATP + L-Cysteine + 1-deoxy-D-xylulose 5-phosphate + L-Tyrosine → 4-Methyl-5-(2-phosphoethyl)-thiazole + L-Alanine + AMP + CO2 + H+ + H2O + Diphosphate + 4-Hydroxy-benzyl alcohol  (cytosol)
   Genes: thiG [WP_014381284_1] or thiO [WP_026071161_1]

28. Thiamine-phosphate diphosphorylase, EC 2.5.1.3
   2-Methyl-4-amino-5-hydroxymethylpyrimidine diphosphate + 4-Methyl-5-(2-phosphoethyl)-thiazole + H+ → Diphosphate + Thiamin monophosphate  (cytosol)
   Genes: thiE [WP_009952603_1]

29. Thiamine-phosphate kinase, EC 2.7.4.16
   ATP + Thiamin monophosphate → ADP + Thiamine diphosphate  (cytosol)
   Genes: WP_014380727.1

30. 2-oxoglutarate decarboxylase, EC 4.1.1.71
   2-Oxoglutarate + H+ + Thiamine diphosphate → CO2 + Succinate semialdehyde-thiamin diphosphate anion  (cytosol)
   Genes: menD [WP_041787108_1]

31. 2-succinyl-6-hydroxy-2,4-cyclohexadiene 1-carboxylate synthase
   Isochorismate + Succinate semialdehyde-thiamin diphosphate anion → 2-Succinyl-6-hydroxy-2,4-cyclohexadiene-1-carboxylate + Pyruvate + Thiamine diphosphate  (cytosol)
   Genes: menD [WP_041787108_1]

32. O-succinylbenzoate-CoA synthase, EC 4.2.1.113
   2-Succinyl-6-hydroxy-2,4-cyclohexadiene-1-carboxylate → H2O + O-Succinylbenzoate  (cytosol)
   Genes: WP_014381187.1

33. O-succinylbenzoate-CoA ligase, EC 6.2.1.26
   ATP + CoA + O-Succinylbenzoate → AMP + Diphosphate + O-Succinylbenzoyl-CoA  (cytosol)
   Genes: fadD5 [WP_009957279_1] or WP_080587968.1

34. Naphthoate synthase, EC 4.1.3.36
   O-Succinylbenzoyl-CoA → CoA + 1,4-Dihydroxy-2-naphthoate  (cytosol)
   Genes: OCU_RS38590 [WP_009952401_1] or OCU_RS38435 [WP_014380208_1] or OCU_RS46675 [WP_014381196_1]

35. Acidphosphatase, EC 3.1.3.2
   2 H2O + Thiamine diphosphate → H+ + 2 Phosphate + Thiamin  (cytosol)

36. Gamma-glutamylcysteine synthetase, EC 6.3.2.2
   ATP + L-Cysteine + L-Glutamate → ADP + Gamma-L-Glutamyl-L-cysteine + H+ + Phosphate  (cytosol)
   Genes: egtA [WP_009955084_1]

37. Glutathione synthetase, EC 6.3.2.3
   ATP + Gamma-L-Glutamyl-L-cysteine + Glycine → ADP + Reduced glutathione + H+ + Phosphate  (cytosol)

38. Glutathione oxidoreductase, EC 1.8.1.7
   Oxidized glutathione + H+ + NADPH ⇌ 2 Reduced glutathione + NADP+  (cytosol)
   Genes: mtr [WP_008258759_1] or OCU_RS36610 [WP_009953386_1]

39. Glutamyl-tRNA synthetase, EC 6.1.1.24
   ATP + L-Glutamate + TRNA (Glu) → AMP + L-Glutamyl-tRNA(Glu) + Diphosphate  (cytosol)

40. Glutamyl-tRNA reductase, EC 1.2.1.70
   L-Glutamyl-tRNA(Glu) + H+ + NADPH → L-Glutamate 1-semialdehyde + NADP+ + TRNA (Glu)  (cytosol)
   Genes: OCU_RS46890 [WP_008261158_1]

41. Glutamate-1-semialdehyde aminotransferase, EC 5.4.3.8
   L-Glutamate 1-semialdehyde ⇌ 5-Amino-4-oxopentanoate  (cytosol)
   Genes: hemL [WP_009952540_1]

42. Porphobilinogen synthase, EC 4.2.1.24
   2 5-Amino-4-oxopentanoate → H+ + 2 H2O + Porphobilinogen  (cytosol)
   Genes: hemB [WP_080587949_1]

43. Hydroxymethylbilane synthase, EC 4.3.1.8
   H2O + 4 Porphobilinogen → Hydroxymethylbilane + 4 Ammonium  (cytosol)
   Genes: hemC [WP_008261156_1]

44. Uroporphyrinogen-III synthase, EC 4.2.1.75
   Hydroxymethylbilane → H2O + Uroporphyrinogen III  (cytosol)
   Genes: OCU_RS46880 [WP_014381218_1]

45. Uroporphyrinogen decarboxylase (uroporphyrinogen III), EC 4.1.1.37
   4 H+ + Uroporphyrinogen III → 4 CO2 + Coproporphyrinogen III  (cytosol)
   Genes: hemE [WP_009955815_1]

46. Coproporphyrinogen oxidase (O2 required), EC 1.3.3.3
   Coproporphyrinogen III + 2 H+ + O2 → 2 CO2 + 2 H2O + Protoporphyrinogen IX  (cytosol)
   Genes: hemW [WP_009956572_1]

47. Protoporphyrinogen oxidase (aerobic), EC 1.3.3.4
   1.5 O2 + Protoporphyrinogen IX → 3 H2O + Protoporphyrin  (cytosol)
   Genes: OCU_RS41500 [WP_014380583_1]

48. Ferrochelatase, EC 4.99.1.1
   Fe2+ + Protoporphyrin → 2 H+ + Protoheme  (cytosol)
   Genes: WP_014380437.1

49. O-Phospho-4-hydroxy-L-threonine:2-oxoglutarate aminotransferase, EC 2.6.1.52
   L-Glutamate + 2-Oxo-3-hydroxy-4-phosphobutanoate ⇌ 2-Oxoglutarate + O-Phospho-4-hydroxy-L-threonine  (cytosol)
   Genes: serC [WP_085981100_1]

50. 4-Hydroxy-L-threonine synthase, EC 4.2.3.1
   H2O + O-Phospho-4-hydroxy-L-threonine → 4-Hydroxy-L-threonine + Phosphate  (cytosol)
   Genes: thrC [WP_008254781_1]

51. 4-Hydroxy-L-threonine kinase, EC 2.7.1
   4-Hydroxy-L-threonine + ATP → ADP + H+ + O-Phospho-4-hydroxy-L-threonine  (cytosol)

52. Aspartate 1-decarboxylase, EC 4.1.1.15
   L-Aspartate + H+ → Beta-Alanine + CO2  (cytosol)
   Genes: panD [WP_041787007_1]

53. Pantothenate synthase, EC 6.3.2.1
   Beta-Alanine + ATP + (R)-Pantoate → AMP + H+ + (R)-Pantothenate + Diphosphate  (cytosol)
   Genes: panC [WP_014378986_1]

54. Pantothenate kinase, EC 2.7.1.33
   ATP + (R)-Pantothenate → D-4'-Phosphopantothenate + ADP + H+  (cytosol)
   Genes: coaA [WP_008254336_1] or OCU_RS27305 [WP_014378988_1]

55. Phosphopantothenate-cysteine ligase, EC 6.3.2.5
   D-4'-Phosphopantothenate + CTP + L-Cysteine → N-((R)-4-Phosphopantothenoyl)-L-cysteine + CMP + H+ + Diphosphate  (cytosol)
   Genes: coaBC [WP_008258194_1]

56. Phosphopantothenoylcysteine decarboxylase, EC 4.1.1.36
   N-((R)-4-Phosphopantothenoyl)-L-cysteine + H+ → CO2 + Pantetheine 4'-phosphate  (cytosol)
   Genes: coaBC [WP_008258194_1]

57. Pantetheine-phosphate adenylyltransferase, EC 2.7.7.3
   ATP + H+ + Pantetheine 4'-phosphate → Dephospho-CoA + Diphosphate  (cytosol)
   Genes: coaD [WP_009953984_1]

58. Dephospho-CoA kinase, EC 2.7.1.24
   ATP + Dephospho-CoA → ADP + CoA + H+  (cytosol)
   Genes: coaE [WP_009954957_1]

59. L-aspartate oxidase, EC 1.5.99
   L-Aspartate + Fumarate → H+ + Iminoaspartate + Succinate  (cytosol)
   Genes: OCU_RS39670 [WP_014380363_1]

60. Quinolinate synthase, EC 2.5.1.72
   Dihydroxyacetone phosphate + Iminoaspartate → 2 H2O + Phosphate + Quinolinate  (cytosol)
   Genes: nadA [WP_008257783_1]

61. Nicotinate-nucleotide diphosphorylase (carboxylating), EC 2.4.2.19
   2 H+ + 5-Phospho-alpha-D-ribose 1-diphosphate + Quinolinate → CO2 + Nicotinate D-ribonucleotide + Diphosphate  (cytosol)
   Genes: nadC [WP_009954930_1]

62. Biotin synthase (ala-L producing)
   L-Cysteine + Dethiobiotin → L-Alanine + Biotin + 2 H+  (cytosol)
   Genes: bioB [WP_009954669_1]

63. Biotin synthase, EC 2.8.1.6
   Dethiobiotin + 2 Sulfur ⇌ Biotin + Hydrogen sulfide  (cytosol)
   Genes: bioB [WP_009954669_1]

64. Cobinamide adenyltransferase, EC 2.5.1.17
   ATP + Cobinamide + H+ ⇌ Adenosyl cobinamide + Inorganic triphosphate  (cytosol)
   Genes: cobO [WP_009956278_1]

65. Cob(I)alamin adenosyltransferase, EC 2.5.1.17
   ATP + Cob(I)alamin + H+ ⇌ Adenosylcobalamin + Inorganic triphosphate  (cytosol)
   Genes: cobO [WP_009956278_1]

66. Cobinamide adenyltransferase
   ATP + Cobinamide + H2O → Adenosyl cobinamide + Phosphate + Diphosphate  (cytosol)

67. Cob(I)alamin adenosyltransferase, EC 2.5.1.17
   ATP + Cob(I)alamin + H2O → Adenosylcobalamin + Phosphate + Diphosphate  (cytosol)

68. Cyclic pyranopterin monophosphate synthase, EC 4.1.99.18
   GTP + H2O → Cyclic pyranopterin monophosphate + Diphosphate  (cytosol)
   Genes: moaA [WP_009957586_1] and moaC [WP_026071397_1]

69. Molybdopterin synthase
   Cyclic pyranopterin monophosphate + Cu2+ + 2 MoaD Protein with thiocarboxylate → 5 H+ + 2 MoaD Protein with carboxylate + Molybdopterin  (cytosol)

70. Molybdopterin synthase sulfurylase
   ATP + H+ + MoaD Protein with carboxylate → MoaD Protein with bound AMP + Diphosphate  (cytosol)
   Genes: OCU_RS39370 [WP_014380337_1]

71. MoaD sulfuration (nadh, assumed)
   IscS with bound sulfur + MoaD Protein with bound AMP + NADH → AMP + IscS sulfur acceptor protein + MoaD Protein with thiocarboxylate + NAD+  (cytosol)

72. ISC Cysteine desulfuration
   L-Cysteine + IscS sulfur acceptor protein → L-Alanine + IscS with bound sulfur  (cytosol)
   Genes: OCU_RS42955 [WP_009954359_1]

73. Molybdopterin adenylyltransferase, EC 2.7.7.75
   ATP + H+ + Molybdopterin → Adenylated molybdopterin + Diphosphate  (cytosol)
   Genes: OCU_RS29285 [WP_009951770_1]

74. Bis-molybdenum cofactor synthase
   Molybdenum cofactor + Adenylated molybdopterin → AMP + Bis-molybdenum cofactor + Cu2+  (cytosol)
   Genes: glp [WP_009957805_1] or moeA [WP_014381256_1]

75. Bis-molybdopterin guanine dinucleotide synthase (single GDP)
   Bis-molybdenum cofactor + GTP + H+ → Bis-molybdopterin mono-guanine dinucleotide + Diphosphate  (cytosol)
   Genes: mobA [WP_009955455_1]

76. Bis-molybdopterin guanine dinucleotide synthase
   Bis-molybdopterin mono-guanine dinucleotide + GTP + H+ → Bis-molybdopterin guanine dinucleotide + Diphosphate  (cytosol)
   Genes: mobA [WP_009955455_1]

77. Molybdenum cofactor synthase
   2 H+ + Molybdate + Adenylated molybdopterin → AMP + Cu2+ + H2O + Molybdenum cofactor  (cytosol)
   Genes: glp [WP_009957805_1] or moeA [WP_014381256_1]

78. 3,4-Dihydroxy-2-butanone-4-phosphate synthase, EC 4.1.99.12
   D-Ribulose 5-phosphate → 3,4-dihydroxy-2-butanone 4-phosphate + Formate + H+  (cytosol)

79. Riboflavin synthase, EC 2.5.1.78
   4-(1-D-Ribitylamino)-5-aminouracil + 3,4-dihydroxy-2-butanone 4-phosphate → 6,7-Dimethyl-8-(1-D-ribityl)lumazine + 2 H2O + Phosphate  (cytosol)
   Genes: ribH [WP_008258173_1] and OCU_RS40535 [WP_014380477_1]

80. Riboflavin synthase, EC 2.5.1.9
   2 6,7-Dimethyl-8-(1-D-ribityl)lumazine → 4-(1-D-Ribitylamino)-5-aminouracil + Riboflavin  (cytosol)
   Genes: ribH [WP_008258173_1] and OCU_RS40535 [WP_014380477_1]

81. Riboflavin kinase, EC 2.7.1.26
   ATP + Riboflavin → ADP + FMN + H+  (cytosol)
   Genes: OCU_RS42020 [WP_009955352_1]

82. FMN adenylyltransferase, EC 2.7.7.2
   ATP + FMN + H+ → FAD + Diphosphate  (cytosol)
   Genes: OCU_RS42020 [WP_009955352_1]

83. FMN reductase, EC 1.5.1.42
   FMN + H+ + NADH → Reduced FMN + NAD+  (cytosol)

84. Erythrose 4-phosphate dehydrogenase, EC 1.2.1.72
   D-Erythrose 4-phosphate + H2O + NAD+ ⇌ 4-Phospho-D-erythronate + 2 H+ + NADH  (cytosol)

85. Erythronate 4-phosphate (4per) dehydrogenase, EC 1.1.1.290
   4-Phospho-D-erythronate + NAD+ ⇌ H+ + NADH + 2-Oxo-3-hydroxy-4-phosphobutanoate  (cytosol)
   Genes: OCU_RS26525 [WP_009956710_1]

86. GDP diphosphokinase, EC 2.7.6.5
   ATP + GDP → AMP + H+ + Guanosine 3',5'-bis(diphosphate)  (cytosol)

87. Guanosine-3',5'-bis(diphosphate) 3'-diphosphatase, EC 3.1.7.2
   H2O + Guanosine 3',5'-bis(diphosphate) → GDP + Diphosphate  (cytosol)
   Genes: OCU_RS30160 [WP_014379338_1]

88. GTP cyclohydrolase I, EC 3.5.4.16
   GTP + H2O → 2-Amino-4-hydroxy-6-(erythro-1,2,3-trihydroxypropyl)dihydropteridine triphosphate + Formate + H+  (cytosol)
   Genes: folE [WP_014378981_1]

89. Dihydroneopterin triphosphate pyrophosphatase, EC 3.6.1.67
   2-Amino-4-hydroxy-6-(erythro-1,2,3-trihydroxypropyl)dihydropteridine triphosphate + H2O → Dihydroneopterin monophosphate + H+ + Diphosphate  (cytosol)
   Genes: OCU_RS30925 [WP_009952355_1] or OCU_RS44465 [WP_014380922_1] or OCU_RS49880 [WP_014386139_1] or OCU_RS36365 [WP_085981105_1]

90. Dihydroneopterin monophosphate dephosphorylase, EC 3.6.1.-
   Dihydroneopterin monophosphate + H2O → Dihydroneopterin + Phosphate  (cytosol)
   Genes: OCU_RS44465 [WP_014380922_1] or WP_080552505.1 or OCU_RS36365 [WP_085981105_1]

91. Dihydroneopterin aldolase reversible, EC 4.1.2.25
   Dihydroneopterin ⇌ 6-hydroxymethyl dihydropterin + Glycolaldehyde  (cytosol)
   Genes: folB [WP_008263472_1]

92. 6-hydroxymethyl-dihydropterin pyrophosphokinase, EC 2.7.6.3
   6-hydroxymethyl dihydropterin + ATP → 6-hydroxymethyl-dihydropterin pyrophosphate + AMP + H+  (cytosol)

93. GTP cyclohydrolase II (25drapp), EC 3.5.4.25
   GTP + 3 H2O → 2,5-Diamino-6-(ribosylamino)-4-(3H)-pyrimidinone 5'-phosphate + Formate + 2 H+ + Diphosphate  (cytosol)

94. Diaminohydroxyphosphoribosylaminopryrimidine deaminase (25drapp), EC 3.5.4.26
   2,5-Diamino-6-(ribosylamino)-4-(3H)-pyrimidinone 5'-phosphate + H+ + H2O → 5-Amino-6-(5'-phosphoribosylamino)uracil + Ammonium  (cytosol)
   Genes: ribD [WP_014380478_1]

95. 5-amino-6-(5-phosphoribosylamino)uracil reductase, EC 1.1.1.193
   5-Amino-6-(5'-phosphoribosylamino)uracil + H+ + NADPH → 5-Amino-6-(5'-phosphoribitylamino)uracil + NADP+  (cytosol)
   Genes: OCU_RS41470 [WP_009952072_1]

96. Pyrimidine phosphatase, EC 3.1.3.-
   5-Amino-6-(5'-phosphoribitylamino)uracil + H2O → 4-(1-D-Ribitylamino)-5-aminouracil + Phosphate  (cytosol)

97. GTP diphosphokinase, EC 2.7.6.5
   ATP + GTP → AMP + Guanosine 3'-diphosphate 5'-triphosphate + H+  (cytosol)
   Genes: WP_009954371.1

98. Guanosine 3'-diphosphate 5'-triphosphate 3'-diphosphatase, EC 3.1.7.2
   Guanosine 3'-diphosphate 5'-triphosphate + H2O → GTP + Diphosphate  (cytosol)
   Genes: OCU_RS30160 [WP_014379338_1]

99. Hydroxyethylthiazole kinase, EC 2.7.1.50
   4-Methyl-5-(2-hydroxyethyl)-thiazole + ATP → 4-Methyl-5-(2-phosphoethyl)-thiazole + ADP + H+  (cytosol)

100. Hydroxymethylpyrimidine kinase (ATP), EC 2.7.1.49
   4-Amino-5-hydroxymethyl-2-methylpyrimidine + ATP → 4-Amino-2-methyl-5-phosphomethylpyrimidine + ADP + H+  (cytosol)
   Genes: thiD [WP_009952578_1]

101. Phosphomethylpyrimidine kinase, EC 2.7.4.7
   4-Amino-2-methyl-5-phosphomethylpyrimidine + ATP → 2-Methyl-4-amino-5-hydroxymethylpyrimidine diphosphate + ADP  (cytosol)
   Genes: thiD [WP_009952578_1]

102. Isochorismate synthase, EC 5.4.4.2
   Chorismate ⇌ Isochorismate  (cytosol)
   Genes: OCU_RS44485 [WP_014380926_1]

103. Isochorismatase, EC 3.3.2.1
   H2O + Isochorismate → 2,3-Dihydro-2,3-dihydroxybenzoate + Pyruvate  (cytosol)

104. 2,3-dihydro-2,3-dihydroxybenzoate dehydrogenase, EC 1.3.1.28
   2,3-Dihydro-2,3-dihydroxybenzoate + NAD+ ⇌ 2,3-Dihydroxybenzoate + H+ + NADH  (cytosol)
   Genes: OCU_RS25255 [WP_009954166_1] or OCU_RS43395 [WP_014380805_1]

105. 2,3-dihydroxybenzoate adenylate synthase, EC 2.7.7.58
   2,3-Dihydroxybenzoate + ATP + H+ → (2,3-Dihydroxybenzoyl)adenylate + Diphosphate  (cytosol)
   Genes: OCU_RS34475 [WP_009956483_1]

106. Enterochelin synthase
   3 (2,3-Dihydroxybenzoyl)adenylate + 3 L-seryl-AMP → 6 AMP + Enterochelin + 9 H+  (cytosol)
   Genes: OCU_RS44480 [WP_009956178_1]

107. 3-methyl-2-oxobutanoate hydroxymethyltransferase, EC 2.1.2.11
   3-Methyl-2-oxobutanoate + H2O + 5,10-Methylenetetrahydrofolate → 2-Dehydropantoate + 5,6,7,8-Tetrahydrofolate  (cytosol)
   Genes: panB [WP_026071570_1]

108. 2-dehydropantoate 2-reductase, EC 1.1.1.169
   2-Dehydropantoate + H+ + NADPH → NADP+ + (R)-Pantoate  (cytosol)
   Genes: OCU_RS46815 [WP_014381206_1] or WP_080587939.1

109. NAD diphosphatase, EC 3.6.1.9
   H2O + NAD+ → AMP + 2 H+ + NMN  (cytosol)
   Genes: nudC [WP_008259652_1] or ligA [WP_009954354_1]

110. NMN nucleosidase, EC 3.2.2.14
   H2O + NMN → H+ + Nicotinamide + Alpha-D-Ribose 5-phosphate  (cytosol)

111. Nicotinamidase, EC 3.5.1.19
   H2O + Nicotinamide → Nicotinate + Ammonium  (cytosol)
   Genes: OCU_RS33895 [WP_008255223_1] or OCU_RS33265 [WP_014379625_1] or WP_041787060.1

112. NAD kinase, EC 2.7.1.23
   ATP + NAD+ → ADP + H+ + NADP+  (cytosol)
   Genes: WP_014385082.1

113. NAD synthase (nh3), EC 6.3.1.5
   ATP + Deamino-NAD+ + Ammonium → AMP + H+ + NAD+ + Diphosphate  (cytosol)
   Genes: mnmA [WP_009954358_1]

114. Ribosylnicotinamide kinase, EC 2.7.1.22
   ATP + N Ribosylnicotinamide C11H15N2O5 → ADP + H+ + NMN  (cytosol)
   Genes: OCU_RS38820 [WP_014380254_1]

115. (L-seryl)adenylate synthase
   ATP + H+ + L-Serine ⇌ Diphosphate + L-seryl-AMP  (cytosol)

Genes: thrC, mltG, OCU_RS28255, OCU_RS25080, OCU_RS29920, OCU_RS41470, panD, OCU_RS39670, glp, moeA, mobA, bioB, cobO, WP_008254195.1, moaA, moaC, hemW, OCU_RS25255, OCU_RS43395, OCU_RS34475, OCU_RS41875, folC, OCU_RS46750, folB, ribD, WP_009956206.1, folP, idsA2, WP_009955838.1, OCU_RS30590, rpsA, OCU_RS44465, WP_080552505.1, OCU_RS36365, OCU_RS30925, OCU_RS49880, coaE, OCU_RS46815, WP_080587939.1, dxr, dxs, OCU_RS44480, WP_014380437.1, OCU_RS42020, hemL, OCU_RS30160, egtA, OCU_RS46890, OCU_RS30490, OCU_RS43030, mtr, OCU_RS36610, folE, WP_009954371.1, hemC, thiD, OCU_RS44485, OCU_RS42955, fni, ispG, ispF, ispD, panB, OCU_RS29285, OCU_RS39370, nudC, ligA, WP_014385082.1, mnmA, OCU_RS33895, OCU_RS33265, WP_041787060.1, nadC, OCU_RS38590, OCU_RS38435, OCU_RS46675, grcC1, serC, menD, panC, pdxH, OCU_RS26050, OCU_RS26525, coaA, OCU_RS27305, hemB, coaBC, OCU_RS41500, coaD, nadA, ribH, OCU_RS40535, OCU_RS38820, fadD5, WP_080587968.1, WP_014381187.1, thiG, thiO, WP_014380727.1, thiE, OCU_RS46880, hemE